Organism: Spirodela polyrhiza
Source: MapMan bin assignment (PLAZA 5.0)

Genes assigned to this bin (1):
- Spipo1G0000900

MapMan bin: RNA processing > pre-mRNA splicing > spliceosome-associated non-snRNP MOS4-associated complex (MAC) > core components > component CDC5/MAC1
Identifier: 16.2.5.1.2
Parent bin: RNA processing > pre-mRNA splicing > spliceosome-associated non-snRNP MOS4-associated complex (MAC) > core components
